Organism: Homo sapiens
Evidence: text mining, prediction, high-throughput screens or automatic expansion of pathway diagrams; not curated as such by hand

Text-mined or predicted regulation:
Transcription factors without a cited paper, each regulates transcription of [this gene product]: CTCF, EGR1, ESR1, FOS, FOXA1, PRDM14, STAT1, TFAP2C [PAZAR, DoRothEA confidence D]; KLF9, NANOG, POU4F2, POU5F1, RBPJ, SIX2, SMAD4, SOX11, XBP1 [ReMap, DoRothEA confidence D]

Target: STOX2
Identifier: Q9P2F5
Protein name: Storkhead-box protein 2